L-arginine biosynthesis in Caloranaerobacter azorensis DSM 13643

Class: Amino-acid biosynthesis. Proteins placed by automatic annotation (unreviewed entries).

Other members. Genes: argR (SAMN02745135_02029, A0A1M5VNA8)
